EMBL GEMs Borrelia anserina Es: Transport
Organism: Borrelia anserina Es
45 reactions and 17 genes.
The model file names no subsystems; reactions are grouped by the subsystem or pathway that their identifiers have in BiGG, VMH, KEGG or MetaCyc, so a group may be only a fragment of its pathway.

- H+ [extracellular space] + 2-Phosphoglycolate [extracellular space] <=> 2-Phosphoglycolate [cytosol] + H+ [cytosol]. 2 Phosphoglycolate transport inout via proton symport, no gene assigned.
- 4-Aminobenzoate [extracellular space] <=> 4-Aminobenzoate [cytosol]. 4 aminobenzoate extracellular to cytosol, no gene assigned.
- Phosphoenolpyruvate [cytosol] + N-Acetyl-D-glucosamine [extracellular space] => N-Acetyl-D-glucosamine 6-phosphate [cytosol] + Pyruvate [cytosol]. N-Acetyl-D-glucosamine transport via PEP:Pyr PTS, encoded by WP_025419725.1 and WP_025419726.1 and WP_025419975.1.
- L-Asparagine [extracellular space] + H+ [extracellular space] <=> L-Asparagine [cytosol] + H+ [cytosol]. L asparagine reversible transport via proton symport, no gene assigned.
- L-Aspartate [extracellular space] + H+ [extracellular space] <=> L-Aspartate [cytosol] + H+ [cytosol]. L aspartate reversible transport via proton symport, no gene assigned.
- ATP [cytosol] + Cadmium [cytosol] + H2O [cytosol] => ADP [cytosol] + H+ [cytosol] + Phosphate [cytosol] + Cadmium [extracellular space]. Cadmium transport out via ABC system (EC 3.6.3.46), no gene assigned.
- Co2+ [cytosol] <=> Co2+ [extracellular space]. Cobalt (Co+2) transport via diffusion (extracellular to cytoplasm), no gene assigned.
- H+ [extracellular space] + Chromate [cytosol] => H+ [cytosol] + Chromate [extracellular space]. Chromate transport out via proton antiport, encoded by WP_025419631.1 or WP_025419632.1.
- Cytidine [extracellular space] + H+ [extracellular space] => Cytidine [cytosol] + H+ [cytosol]. Cytidine transport in via proton symport, no gene assigned.
- Dodecanoate (n-C12:0) [periplasm] + H+ [periplasm] => Dodecanoate (n-C12:0) [cytosol] + H+ [cytosol]. Dodecanoate transport via proton symport, no gene assigned.
- ATP [cytosol] + H2O [cytosol] + Cys-Gly [extracellular space] => ADP [cytosol] + Cys-Gly [cytosol] + H+ [cytosol] + Phosphate [cytosol]. Dipeptide transport via ABC system  cgly, no gene assigned.
- ATP [cytosol] + H2O [cytosol] + Fe2+ [extracellular space] => ADP [cytosol] + Fe2+ [cytosol] + H+ [cytosol] + Phosphate [cytosol]. Iron (II) transport via ABC system, encoded by WP_025419446.1.
- H+ [extracellular space] + Folate [extracellular space] <=> H+ [cytosol] + Folate [cytosol]. Folate transport via proton simport, no gene assigned.
- Phosphoenolpyruvate [cytosol] + D-Fructose [extracellular space] => D-Fructose 1-phosphate [cytosol] + Pyruvate [cytosol]. D-fructose transport via PEP:Pyr PTS, encoded by WP_025419787.1.
- Fumarate [extracellular space] + H+ [extracellular space] <=> Fumarate [cytosol] + H+ [cytosol]. Fumarate reversible transport via symport, no gene assigned.
- D-Glucuronate [extracellular space] + H+ [extracellular space] <=> D-Glucuronate [cytosol] + H+ [cytosol]. D-glucuronate transport via proton symport, reversible, no gene assigned.
- ATP [cytosol] + H2O [cytosol] + L-Glutamine [extracellular space] => ADP [cytosol] + L-Glutamine [cytosol] + H+ [cytosol] + Phosphate [cytosol]. L-glutamine transport via ABC system (EC 3.6.3.21), no gene assigned.
- L-Glutamate [extracellular space] + Sodium [extracellular space] => L-Glutamate [cytosol] + Sodium [cytosol]. Na+/glutamate symport, encoded by WP_025419878.1.
- ATP [cytosol] + H2O [cytosol] + Glycine betaine [extracellular space] => ADP [cytosol] + Glycine betaine [cytosol] + H+ [cytosol] + Phosphate [cytosol]. Glycine betaine transport via ABC system, encoded by WP_025419369.1 and WP_025419370.1 and WP_025419371.1.
- Glycine betaine [extracellular space] + H+ [extracellular space] <=> Glycine betaine [cytosol] + H+ [cytosol]. Glycine betaine transport via proton symport, reversible, no gene assigned.
- GMP [extracellular space] + H+ [extracellular space] <=> GMP [cytosol] + H+ [cytosol]. GMP transport inout via proton symport, no gene assigned.
- H+ [extracellular space] + Hexadecanoate (n-C16:0) [extracellular space] => H+ [cytosol] + Hexadecanoate (n-C16:0) [cytosol]. Hexadecanoate transport via proton symport, no gene assigned.
- H+ [periplasm] + Hexadecanoate (n-C16:0) [periplasm] => H+ [cytosol] + Hexadecanoate (n-C16:0) [cytosol]. Hexadecanoate transport via proton symport, no gene assigned.
- ATP [cytosol] + H2O [cytosol] + L-Histidine [extracellular space] => ADP [cytosol] + H+ [cytosol] + L-Histidine [cytosol] + Phosphate [cytosol]. L-histidine transport via ABC system (EC 3.6.3.21), no gene assigned.
- H+ [extracellular space] + Myo-Inositol [extracellular space] <=> H+ [cytosol] + Myo-Inositol [cytosol]. Inositol transport in via proton symport, no gene assigned.
- ATP [cytosol] + H2O [cytosol] + Maltose [extracellular space] => ADP [cytosol] + H+ [cytosol] + Maltose [cytosol] + Phosphate [cytosol]. Maltose transport via ABC system (EC 3.6.3.19), no gene assigned.
- H+ [extracellular space] + D-Mannose 1-phosphate [extracellular space] <=> H+ [cytosol] + D-Mannose 1-phosphate [cytosol]. MAN1P transport inout via proton symport, no gene assigned.
- Phosphoenolpyruvate [cytosol] + D-Mannose [extracellular space] => D-Mannose 6-phosphate [cytosol] + Pyruvate [cytosol]. D-mannose transport via PEP:Pyr PTS, encoded by WP_025419591.1.
- ATP [cytosol] + H2O [cytosol] + L-Methionine [extracellular space] => ADP [cytosol] + H+ [cytosol] + L-Methionine [cytosol] + Phosphate [cytosol]. L-methionine transport via ABC system, no gene assigned.
- Magnesium [extracellular space] => Magnesium [cytosol]. Magnesium transport in/out via permease (no H+), encoded by WP_025419566.1.
- ATP [cytosol] + H2O [cytosol] + Nickel [extracellular space] => ADP [cytosol] + H+ [cytosol] + Nickel [cytosol] + Phosphate [cytosol]. Nickel transport via ABC system (EC 3.6.3.24), no gene assigned.
- H+ [extracellular space] + Octadecanoate (n-C18:0) [extracellular space] => H+ [cytosol] + Octadecanoate (n-C18:0) [cytosol]. Octadecanoate transport via proton symport, no gene assigned.
- H+ [periplasm] + Octadecanoate (n-C18:0) [periplasm] => H+ [cytosol] + Octadecanoate (n-C18:0) [cytosol]. Octadecanoate transport via proton symport, no gene assigned.
- H+ [periplasm] + Octadecenoate (n-C18:1) [periplasm] => H+ [cytosol] + Octadecenoate (n-C18:1) [cytosol]. Octadecenoate transport via proton symport, no gene assigned.
- H+ [extracellular space] + L-Phenylalanine [extracellular space] <=> H+ [cytosol] + L-Phenylalanine [cytosol]. L phenylalanine reversible transport via proton symport, no gene assigned.
- ATP [cytosol] + H2O [cytosol] + Phosphate [extracellular space] => ADP [cytosol] + H+ [cytosol] + 2 Phosphate [cytosol]. Phosphate transport via ABC system (EC 3.6.3.27), encoded by WP_025419431.1 or (WP_025419428.1 and WP_025419429.1 and WP_025419430.1 and WP_025419431.1).
- ATP [cytosol] + H2O [cytosol] + L-Proline [extracellular space] => ADP [cytosol] + H+ [cytosol] + Phosphate [cytosol] + L-Proline [cytosol]. L-proline transport via ABC system, encoded by WP_025419369.1 and WP_025419370.1 and WP_025419371.1.
- H+ [extracellular space] + Riboflavin [extracellular space] => H+ [cytosol] + Riboflavin [cytosol]. Riboflavin transport in via proton symport, no gene assigned.
- ATP [cytosol] + H2O [cytosol] + L-Serine [periplasm] => ADP [cytosol] + H+ [cytosol] + Phosphate [cytosol] + L-Serine [cytosol]. L-serine transport via ABC system (periplasm), no gene assigned.
- ATP [cytosol] + H2O [cytosol] + Thiamin [extracellular space] => ADP [cytosol] + H+ [cytosol] + Phosphate [cytosol] + Thiamin [cytosol]. Thiamine transport via ABC system, no gene assigned.
- H+ [extracellular space] + Thymidine [extracellular space] => H+ [cytosol] + Thymidine [cytosol]. Thymidine transport in via proton symport, no gene assigned.
- H+ [extracellular space] + L-Tryptophan [extracellular space] <=> H+ [cytosol] + L-Tryptophan [cytosol]. L tryptophan reversible transport via proton symport, no gene assigned.
- H+ [extracellular space] + Tetradecanoate (n-C14:0) [extracellular space] => H+ [cytosol] + Tetradecanoate (n-C14:0) [cytosol]. Tetradecanoate transport via proton symport, no gene assigned.
- H+ [periplasm] + Tetradecanoate (n-C14:0) [periplasm] => H+ [cytosol] + Tetradecanoate (n-C14:0) [cytosol]. Tetradecanoate transport via proton symport, no gene assigned.
- H+ [extracellular space] + L-Tyrosine [extracellular space] <=> H+ [cytosol] + L-Tyrosine [cytosol]. L tyrosine reversible transport via proton symport, no gene assigned.